AMP biosynthesis via salvage pathway in Neisseria iguanae

Class: Purine metabolism. Proteins placed by automatic annotation (unreviewed entries).

Sub-pathway: AMP from ADP
Step 1 of 1: adenylate kinase (EC 2.7.4.3). Genes: adk (C7N83_05030, A0A2P7U106)
  AMP + ATP = 2 ADP [RHEA:12973]

Sub-pathway: AMP from adenine
Step 1 of 1: adenine phosphoribosyltransferase (EC 2.4.2.7). Genes: apt (C7N83_04575, A0A2P7U1A0)
  AMP + diphosphate = 5-phospho-alpha-D-ribose 1-diphosphate + adenine [RHEA:16609]
